# Cytoskeleton organisation > microtubular network > microtubule Tubulin heterodimer formation > Augmin gamma-Tubulin Ring Complex recruiting complex > component AUG6

Organism: Actinidia chinensis
Source: MapMan bin assignment (PLAZA 5.0)

Genes assigned to this bin (4):
Actinidia16950, Actinidia18423, Actinidia35791, Actinidia36165

Identifier: 20.1.2.2.6
Parent bin: Cytoskeleton organisation > microtubular network > microtubule Tubulin heterodimer formation > Augmin gamma-Tubulin Ring Complex recruiting complex
